Arginine biosynthesis

Organism: Triticum dicoccoides
Source: Plant Reactome R-TDI-1119263; GO: obsolete L-arginine biosynthetic process via ornithine (GO:0042450)

Inferred computationally, by protein orthology, from the curated rice pathway; names of forms and residue numbers follow that pathway's proteins.

Part of: Amino acid biosynthesis

Steps in order:

Step 1: L-Glu converts to NAcGlu
Equation: L-Glu + Ac-CoA -> NAcGlu + CoA-SH
Location: plastid stroma
Catalyst: Homologues of Aminoacid-N-acetyltransferase, L-glutamate N-acetyltransferase activity, acting on acetyl-CoA as donor (EC 2.3.1.1)
Where:
  L-Glu = L-glutamate(1-)
  Ac-CoA = acetyl-CoA(4-)
  NAcGlu = N-acetyl-L-glutamic acid
  CoA-SH = coenzyme A(4-)
  Homologues of Aminoacid-N-acetyltransferase = any of LOC119330269, TRIDC7BG021660
Followed by: step 2

Step 2: Conversion of NAcGlu to N-acetylglutamyl phosphate
Equation: NAcGlu + ATP -> N-acetylglutamyl-phosphate + ADP
Location: plastid stroma
Catalyst: Homologues of acetylglutamate kinase, acetylglutamate kinase activity (EC 2.7.2.8)
Where:
  N-acetylglutamyl-phosphate = N-acetyl-L-gamma-glutamyl phosphate
  Homologues of acetylglutamate kinase = any of LOC119317366, TRIDC6BG045480
Followed by: step 3

Step 3: Conversion of N-acetylglutamyl phosphate to N-acetyl-L-glutamate-5-semialdehyde
Equation: N-acetylglutamyl-phosphate + NADPH -> N-acetyl-L-glutamate 5-semialdehyde + NADP+ + Pi
Location: plastid stroma
Catalyst: Homologues of N-acetyl-gamma-glutamyl-phosphate reductase, N-acetyl-gamma-glutamyl-phosphate reductase (NADP+) activity (EC 1.2.1.38)
Where:
  N-acetyl-L-glutamate 5-semialdehyde = 2-acetamido-5-oxopentanoic acid
  Homologues of N-acetyl-gamma-glutamyl-phosphate reductase = any of LOC119286622, LOC119295128
Followed by: step 4

Step 4: Conversion of L-Glu to N-acetyl-L-ornithine
Equation: L-Glu + N-acetyl-L-glutamate 5-semialdehyde -> N-acetyl-L-ornithine + 2OG
Location: plastid stroma
Catalyst: Homologues of acetylornithine transaminase, aspartate-semialdehyde dehydrogenase (NADP+) activity (EC 1.2.1.11)
Where:
  N-acetyl-L-ornithine = N(2)-acetyl-L-ornithine
  2OG = 2-oxoglutarate(2-)
  Homologues of acetylornithine transaminase = any of TRIDC1AG010000, TRIDC1BG012850
Followed by: step 5, step 6

Step 5: Synthesis of L-Ornithine catalyzed by acetyltransferase
Equation: N-acetyl-L-ornithine + L-Glu -> L-Orn + NAcGlu
Location: plastid stroma
Catalyst: Homologues of Glutamate-N-acetyltransferase, L-glutamate N-acetyltransferase activity, acting on acetyl-L-ornithine as donor (EC 2.3.1.35)
Where:
  L-Orn = L-ornithinium(1+)
  Homologues of Glutamate-N-acetyltransferase = any of TRIDC4BG036640, LOC119285307
Followed by: step 7
Leads on, in another pathway, to: ornithine carbamoyltransferase (in Proline biosynthesis V (from arginine)); Ornithine carbamoyltransferase (in Arginine biosynthesis II (acetyl cycle)); ornithine carbamoyltransferase (L-ornithine to L-citrulline) (in Citrulline biosynthesis)

Step 6: Synthesis of L-Ornithine catalyzed by deacetylase
Equation: N-acetyl-L-ornithine + H2O -> L-Orn + CH3COO-
Location: plastid stroma
Catalyst: Homologues of Acetylornithine deacetylase, acetylornithine deacetylase activity (EC 3.5.1.16)
Where:
  CH3COO- = acetic acid
  Homologues of Acetylornithine deacetylase = any of LOC119317482, LOC119323625
Followed by: step 7
Leads on, in another pathway, to: ornithine carbamoyltransferase (in Proline biosynthesis V (from arginine)); ornithine carbamoyltransferase (L-ornithine to L-citrulline) (in Citrulline biosynthesis)

Step 7: Conversion of L-Ornithine to L-citrulline
Equation: L-Orn + CAP -> L-Cit + Pi
Location: plastid stroma
Catalyst: Homologues of ornithine carbamoyltransferase, ornithine carbamoyltransferase activity (EC 2.1.3.3)
Where:
  CAP = carbamoyl phosphate
  L-Cit = L-citrulline zwitterion
  Homologues of ornithine carbamoyltransferase = any of TRIDC6BG048710, LOC119317574
Follows, from another pathway: arginase (in Citrulline biosynthesis)
Followed by: step 8

Step 8: Conversion of L-citrulline to L-argininosuccinate
Equation: L-Asp + L-Cit + ATP -> N-(L-Arginino)succinate + PPi + adenosine 5'-monophosphate
Location: plastid stroma
Catalyst: Homologues of argininosuccinate synthase, argininosuccinate synthase activity (EC 6.3.4.5)
Where:
  L-Asp = L-aspartate(1-)
  N-(L-Arginino)succinate = (N(omega)-L-arginino)succinate(1-)
  Homologues of argininosuccinate synthase = any of LOC119278151, LOC119341983

Participating genes (16): LOC119278151, LOC119285307, LOC119286622, LOC119295128, LOC119317366, LOC119317482, LOC119317574, LOC119323625, LOC119330269, LOC119341983, TRIDC1AG010000, TRIDC1BG012850, TRIDC4BG036640, TRIDC6BG045480, TRIDC6BG048710, TRIDC7BG021660